AMP biosynthesis via salvage pathway in Malurus cyaneus samueli

Class: Purine metabolism. Proteins placed by automatic annotation (unreviewed entries).

Sub-pathway: AMP from adenine
Step 1 of 1: adenine phosphoribosyltransferase (EC 2.4.2.7). Genes: ENSMCSG00000000729.1 (A0A8C5T0F8)
  AMP + diphosphate = 5-phospho-alpha-D-ribose 1-diphosphate + adenine [RHEA:16609]

Sub-pathway: AMP from adenosine
Step 1 of 1: adenosine kinase (EC 2.7.1.20). Genes: ENSMCSG00000009547.1 (A0A8C5U0I1)
  adenosine + ATP = AMP + ADP + H(+) [RHEA:20824]
